Organism: Pseudidiomarina aestuarii. Proteins placed by automatic annotation (unreviewed entries).

Sub-pathway: L-homoserine from L-aspartate
Step 1 of 3: aspartate kinase (EC 2.7.2.4); homoserine dehydrogenase (EC 1.1.1.3). Genes: CWE22_11220 (A0A7Z7ESP0)
  L-aspartate + ATP = 4-phospho-L-aspartate + ADP [RHEA:23776]
  L-homoserine + NAD(+) = L-aspartate 4-semialdehyde + NADH + H(+) [RHEA:15757]
  L-homoserine + NADP(+) = L-aspartate 4-semialdehyde + NADPH + H(+) [RHEA:15761]
Step 2 of 3: aspartate-semialdehyde dehydrogenase (EC 1.2.1.11). Genes: asd (CWE22_04730, A0A7Z6ZU69)
  L-aspartate 4-semialdehyde + phosphate + NADP(+) = 4-phospho-L-aspartate + NADPH + H(+) [RHEA:24284]
Step 3 of 3: homoserine dehydrogenase (EC 1.1.1.3). Genes: CWE22_09330 (A0A7Z7ESW3)
  L-homoserine + NAD(+) = L-aspartate 4-semialdehyde + NADH + H(+) [RHEA:15757]
  L-homoserine + NADP(+) = L-aspartate 4-semialdehyde + NADPH + H(+) [RHEA:15761]

Pathway: L-methionine biosynthesis via de novo pathway (amino-acid biosynthesis) in Pseudidiomarina aestuarii.
